Regulon: 30147.t000216 targets (part 4 of 4)
Species: Ricinus communis
Database: PlantRegMap
Method: promoter scan with the factor's binding motif, no further support

Genes with the motif in their promoter, continued:
30128.t000103, 30128.t000106, 30128.t000111, 30128.t000119, 30128.t000125, 30128.t000128, 30128.t000133, 30128.t000134, 30128.t000142, 30128.t000144, 30128.t000145, 30128.t000152, 30128.t000155, 30128.t000156, 30128.t000165, 30128.t000166, 30128.t000168, 30128.t000170, 30128.t000174, 30128.t000175, 30128.t000176, 30128.t000181, 30128.t000182, 30128.t000184, 30128.t000185,
30128.t000188, 30128.t000197, 30128.t000212, 30128.t000218, 30128.t000225, 30128.t000226, 30128.t000227, 30128.t000229, 30128.t000233, 30128.t000234, 30128.t000236, 30128.t000239, 30128.t000240, 30128.t000241, 30128.t000242, 30128.t000243, 30128.t000248, 30128.t000258, 30128.t000260, 30128.t000266, 30128.t000267, 30128.t000271, 30128.t000273, 30128.t000276, 30128.t000278,
30128.t000280, 30128.t000282, 30128.t000283, 30128.t000284, 30128.t000296, 30128.t000297, 30128.t000298, 30128.t000299, 30128.t000303, 30128.t000311, 30128.t000312, 30128.t000316, 30128.t000317, 30128.t000320, 30128.t000321, 30128.t000323, 30128.t000324, 30128.t000327, 30128.t000330, 30128.t000334, 30128.t000337, 30128.t000338, 30128.t000339, 30128.t000343, 30128.t000349,
30128.t000352, 30128.t000359, 30128.t000375, 30128.t000378, 30128.t000396, 30128.t000402, 30128.t000404, 30128.t000407, 30128.t000411, 30128.t000416, 30128.t000421, 30128.t000428, 30128.t000429, 30128.t000430, 30128.t000433, 30128.t000442, 30128.t000447, 30128.t000451, 30128.t000459, 30128.t000464, 30128.t000467, 30128.t000470, 30128.t000471, 30128.t000476, 30128.t000481,
30128.t000483, 30128.t000485, 30128.t000486, 30128.t000487, 30128.t000497, 30128.t000503, 30128.t000504, 30128.t000514, 30129.t000003, 30129.t000006, 30129.t000008, 30129.t000012, 30129.t000013, 30129.t000014, 30129.t000019, 30129.t000025, 30130.t000001, 30130.t000005, 30130.t000010, 30130.t000012, 30130.t000016, 30131.t000011, 30131.t000012, 30131.t000019, 30131.t000025,
30131.t000027, 30131.t000029, 30131.t000031, 30131.t000032, 30131.t000039, 30131.t000040, 30131.t000045, 30131.t000047, 30131.t000052, 30131.t000053, 30131.t000059, 30131.t000060, 30131.t000061, 30131.t000063, 30131.t000064, 30131.t000068, 30131.t000070, 30131.t000074, 30131.t000077, 30131.t000079, 30131.t000094, 30131.t000100, 30131.t000101, 30131.t000107, 30131.t000111,
30131.t000115, 30131.t000116, 30131.t000117, 30131.t000118, 30131.t000123, 30131.t000124, 30131.t000128, 30131.t000134, 30131.t000136, 30131.t000137, 30131.t000141, 30131.t000143, 30131.t000149, 30131.t000150, 30131.t000155, 30131.t000156, 30131.t000162, 30131.t000166, 30131.t000167, 30131.t000172, 30131.t000173, 30131.t000174, 30131.t000176, 30131.t000179, 30131.t000182,
30131.t000183, 30131.t000184, 30131.t000189, 30131.t000191, 30131.t000192, 30131.t000194, 30131.t000197, 30131.t000202, 30131.t000203, 30131.t000205, 30131.t000213, 30131.t000220, 30131.t000223, 30131.t000224, 30131.t000226, 30131.t000228, 30131.t000229, 30131.t000230, 30131.t000231, 30131.t000237, 30131.t000238, 30131.t000248, 30131.t000251, 30131.t000254, 30131.t000265,
30131.t000266, 30131.t000267, 30131.t000271, 30131.t000272, 30131.t000273, 30131.t000277, 30131.t000282, 30131.t000283, 30131.t000296, 30131.t000302, 30131.t000313, 30131.t000316, 30131.t000317, 30131.t000324, 30131.t000325, 30131.t000337, 30131.t000352, 30131.t000354, 30131.t000359, 30131.t000361, 30131.t000363, 30131.t000368, 30131.t000373, 30131.t000376, 30131.t000381,
30131.t000383, 30131.t000384, 30131.t000388, 30131.t000392, 30131.t000400, 30131.t000404, 30131.t000412, 30131.t000413, 30131.t000415, 30131.t000416, 30131.t000418, 30131.t000420, 30131.t000423, 30131.t000425, 30131.t000427, 30131.t000428, 30131.t000429, 30131.t000435, 30131.t000439, 30131.t000440, 30131.t000441, 30131.t000446, 30136.t000014, 30136.t000017, 30136.t000031,
30136.t000036, 30136.t000039, 30136.t000043, 30136.t000044, 30136.t000045, 30137.t000008, 30137.t000012, 30138.t000002, 30138.t000004, 30138.t000006, 30138.t000007, 30138.t000014, 30138.t000016, 30138.t000025, 30138.t000034, 30138.t000054, 30138.t000056, 30138.t000059, 30138.t000063, 30138.t000064, 30138.t000066, 30138.t000069, 30138.t000071, 30138.t000073, 30138.t000078,
30138.t000080, 30138.t000088, 30138.t000089, 30138.t000093, 30138.t000100, 30138.t000101, 30138.t000104, 30138.t000116, 30138.t000118, 30138.t000119, 30138.t000122, 30138.t000128, 30138.t000129, 30138.t000131, 30138.t000132, 30138.t000136, 30138.t000139, 30138.t000140, 30138.t000144, 30138.t000146, 30138.t000147, 30138.t000152, 30138.t000155, 30138.t000157, 30138.t000159,
30138.t000180, 30138.t000182, 30138.t000184, 30138.t000187, 30138.t000189, 30138.t000191, 30138.t000193, 30138.t000202, 30138.t000209, 30138.t000210, 30138.t000212, 30138.t000217, 30138.t000218, 30138.t000219, 30138.t000223, 30138.t000224, 30138.t000226, 30138.t000227, 30138.t000229, 30138.t000235, 30138.t000242, 30138.t000243, 30138.t000246, 30138.t000255, 30142.t000004,
30142.t000011, 30142.t000019, 30142.t000024, 30142.t000025, 30143.t000005, 30143.t000006, 30143.t000011, 30143.t000014, 30143.t000016, 30143.t000017, 30143.t000021, 30143.t000024, 30143.t000027, 30143.t000031, 30143.t000033, 30143.t000035, 30143.t000037, 30143.t000045, 30143.t000047, 30143.t000049, 30143.t000050, 30143.t000051, 30143.t000052, 30143.t000056, 30143.t000060,
30146.t000001, 30146.t000002, 30146.t000009, 30146.t000020, 30146.t000049, 30146.t000054, 30146.t000057, 30146.t000058, 30146.t000059, 30146.t000066, 30146.t000073, 30146.t000074, 30146.t000077, 30146.t000078, 30146.t000082, 30146.t000084, 30146.t000085, 30146.t000087, 30146.t000089, 30146.t000090, 30146.t000096, 30146.t000100, 30146.t000101, 30146.t000104, 30146.t000105,
30146.t000106, 30146.t000114, 30146.t000119, 30146.t000127, 30146.t000129, 30146.t000131, 30146.t000137, 30146.t000140, 30146.t000148, 30146.t000158, 30146.t000166, 30146.t000168, 30146.t000169, 30146.t000171, 30146.t000172, 30146.t000179, 30146.t000180, 30146.t000182, 30146.t000184, 30146.t000193, 30146.t000202, 30147.t000016, 30147.t000019, 30147.t000024, 30147.t000032,
30147.t000045, 30147.t000048, 30147.t000056, 30147.t000059, 30147.t000062, 30147.t000063, 30147.t000065, 30147.t000072, 30147.t000076, 30147.t000079, 30147.t000088, 30147.t000095, 30147.t000096, 30147.t000107, 30147.t000108, 30147.t000112, 30147.t000119, 30147.t000124, 30147.t000130, 30147.t000137, 30147.t000144, 30147.t000148, 30147.t000149, 30147.t000152, 30147.t000154,
30147.t000155, 30147.t000158, 30147.t000161, 30147.t000162, 30147.t000165, 30147.t000171, 30147.t000172, 30147.t000174, 30147.t000175, 30147.t000176, 30147.t000180, 30147.t000187, 30147.t000188, 30147.t000196, 30147.t000197, 30147.t000198, 30147.t000202, 30147.t000203, 30147.t000205, 30147.t000218, 30147.t000219, 30147.t000221, 30147.t000223, 30147.t000226, 30147.t000230,
30147.t000231, 30147.t000232, 30147.t000234, 30147.t000240, 30147.t000246, 30147.t000247, 30147.t000248, 30147.t000256, 30147.t000257, 30147.t000263, 30147.t000265, 30147.t000266, 30147.t000267, 30147.t000269, 30147.t000270, 30147.t000273, 30147.t000275, 30147.t000277, 30147.t000278, 30147.t000281, 30147.t000283, 30147.t000284, 30147.t000285, 30147.t000290, 30147.t000292,
30147.t000303, 30147.t000304, 30147.t000312, 30147.t000316, 30147.t000317, 30147.t000319, 30147.t000322, 30147.t000324, 30147.t000325, 30147.t000326, 30147.t000330, 30147.t000339, 30147.t000341, 30147.t000344, 30147.t000345, 30147.t000347, 30147.t000349, 30147.t000350, 30147.t000353, 30147.t000355, 30147.t000357, 30147.t000362, 30147.t000364, 30147.t000367, 30147.t000371,
30147.t000373, 30147.t000390, 30147.t000392, 30147.t000394, 30147.t000395, 30147.t000400, 30147.t000403, 30147.t000410, 30147.t000414, 30147.t000416, 30147.t000417, 30147.t000419, 30147.t000421, 30147.t000422, 30147.t000423, 30147.t000430, 30147.t000431, 30147.t000432, 30147.t000434, 30147.t000435, 30147.t000452, 30147.t000453, 30147.t000454, 30147.t000457, 30147.t000462,
30147.t000475, 30147.t000481, 30147.t000488, 30147.t000489, 30147.t000496, 30147.t000500, 30147.t000503, 30147.t000510, 30147.t000515, 30147.t000519, 30147.t000521, 30147.t000522, 30147.t000524, 30147.t000533, 30147.t000535, 30147.t000537, 30147.t000542, 30147.t000544, 30147.t000556, 30147.t000559, 30147.t000565, 30147.t000568, 30147.t000572, 30147.t000574, 30147.t000577,
30147.t000579, 30147.t000580, 30147.t000582, 30147.t000583, 30147.t000587, 30147.t000588, 30147.t000592, 30147.t000600, 30147.t000601, 30147.t000604, 30147.t000605, 30147.t000607, 30147.t000608, 30147.t000612, 30147.t000613, 30147.t000616, 30147.t000617, 30147.t000627, 30147.t000630, 30147.t000631, 30147.t000632, 30147.t000639, 30147.t000647, 30147.t000648, 30147.t000651,
30147.t000652, 30147.t000653, 30147.t000655, 30147.t000659, 30147.t000660, 30147.t000661, 30147.t000666, 30147.t000675, 30147.t000679, 30147.t000690, 30147.t000692, 30147.t000693, 30147.t000694, 30147.t000698, 30147.t000710, 30147.t000714, 30147.t000719, 30147.t000724, 30147.t000727, 30147.t000728, 30147.t000735, 30147.t000737, 30147.t000741, 30147.t000745, 30147.t000747,
30147.t000781, 30147.t000789, 30147.t000790, 30147.t000795, 30147.t000803, 30147.t000805, 30148.t000002, 30148.t000003, 30148.t000004, 30148.t000006, 30148.t000011, 30148.t000012, 30148.t000013, 30148.t000014, 30148.t000016, 30148.t000017, 30148.t000018, 30148.t000019, 30148.t000029, 30148.t000031, 30148.t000033, 30148.t000037, 30148.t000041, 30148.t000044, 30148.t000045,
30148.t000046, 30148.t000047, 30148.t000049, 30148.t000050, 30148.t000065, 30148.t000069, 30148.t000071, 30148.t000086, 30148.t000087, 30148.t000090, 30149.t000003, 30149.t000007, 30150.t000005, 30150.t000008, 30150.t000016, 30150.t000023, 30150.t000025, 30152.t000001, 30152.t000004, 30152.t000012, 30152.t000013, 30152.t000014, 30152.t000015, 30152.t000019, 30152.t000020,
30152.t000021, 30152.t000026, 30152.t000030, 30152.t000036, 30152.t000044, 30152.t000059, 30152.t000062, 30152.t000068, 30152.t000072, 30153.t000008, 30154.t000014, 30154.t000019, 30154.t000022, 30154.t000026, 30154.t000035, 30154.t000036, 30155.t000015, 30155.t000024, 30155.t000025, 30155.t000041, 30156.t000001, 30156.t000003, 30156.t000005, 30156.t000009, 30156.t000010,
30156.t000019, 30156.t000023, 30156.t000027, 30156.t000030, 30156.t000036, 30156.t000041, 30156.t000045, 30156.t000046, 30156.t000049, 30156.t000055, 30156.t000058, 30156.t000064, 30157.t000001, 30157.t000011, 30157.t000025, 30158.t000003, 30158.t000005, 30158.t000009, 30158.t000010, 30160.t000002, 30160.t000003, 30160.t000004, 30162.t000001, 30162.t000004, 30162.t000011,
30162.t000012, 30162.t000028, 30162.t000029, 30162.t000035, 30162.t000038, 30162.t000040, 30162.t000043, 30162.t000047, 30165.t000002, 30167.t000004, 30167.t000007, 30167.t000008, 30167.t000009, 30167.t000014, 30167.t000031, 30167.t000032, 30167.t000040, 30169.t000008, 30169.t000016, 30169.t000020, 30169.t000025, 30169.t000027, 30169.t000028, 30169.t000030, 30169.t000031,
30169.t000036, 30169.t000043, 30169.t000046, 30169.t000047, 30169.t000051, 30169.t000058, 30169.t000060, 30169.t000061, 30169.t000062, 30169.t000071, 30169.t000086, 30169.t000091, 30169.t000092, 30169.t000094, 30169.t000096, 30169.t000100, 30169.t000101, 30169.t000106, 30169.t000109, 30169.t000110, 30169.t000117, 30169.t000122, 30169.t000123, 30169.t000124, 30169.t000129,
30169.t000130, 30169.t000140, 30169.t000148, 30169.t000153, 30169.t000162, 30169.t000164, 30169.t000172, 30169.t000175, 30169.t000176, 30169.t000177, 30169.t000178, 30169.t000182, 30169.t000185, 30169.t000186, 30169.t000187, 30169.t000189, 30169.t000190, 30169.t000195, 30169.t000198, 30169.t000199, 30169.t000203, 30169.t000206, 30169.t000208, 30169.t000210, 30169.t000218,
30169.t000222, 30169.t000226, 30169.t000227, 30169.t000229, 30169.t000230, 30169.t000234, 30169.t000239, 30169.t000243, 30169.t000244, 30169.t000249, 30169.t000251, 30169.t000257, 30169.t000258, 30169.t000264, 30169.t000270, 30169.t000272, 30169.t000276, 30169.t000282, 30169.t000283, 30169.t000284, 30169.t000293, 30169.t000296, 30169.t000305, 30169.t000306, 30169.t000308,
30169.t000310, 30169.t000312, 30169.t000313, 30169.t000314, 30169.t000317, 30169.t000319, 30169.t000323, 30169.t000327, 30169.t000328, 30169.t000337, 30169.t000339, 30169.t000344, 30169.t000345, 30169.t000346, 30169.t000350, 30169.t000353, 30169.t000357, 30169.t000358, 30169.t000360, 30169.t000361, 30169.t000363, 30169.t000370, 30169.t000373, 30169.t000374, 30169.t000375,
30169.t000377, 30169.t000378, 30169.t000379, 30169.t000382, 30169.t000384, 30169.t000392, 30169.t000395, 30169.t000396, 30169.t000399, 30169.t000400, 30169.t000407, 30170.t000004, 30170.t000015, 30170.t000020, 30170.t000022, 30170.t000025, 30170.t000026, 30170.t000027, 30170.t000028, 30170.t000029, 30170.t000034, 30170.t000037, 30170.t000039, 30170.t000042, 30170.t000045,
30170.t000047, 30170.t000055, 30170.t000059, 30170.t000061, 30170.t000062, 30170.t000065, 30170.t000072, 30170.t000074, 30170.t000083, 30170.t000086, 30170.t000094, 30170.t000096, 30170.t000106, 30170.t000130, 30170.t000138, 30170.t000139, 30170.t000141, 30170.t000143, 30170.t000147, 30170.t000149, 30170.t000157, 30170.t000160, 30170.t000162, 30170.t000165, 30170.t000172,
30170.t000174, 30170.t000180, 30170.t000182, 30170.t000183, 30170.t000188, 30170.t000192, 30170.t000193, 30170.t000194, 30170.t000200, 30170.t000201, 30170.t000202, 30170.t000212, 30170.t000216, 30170.t000217, 30170.t000228, 30170.t000241, 30170.t000242, 30170.t000246, 30170.t000247, 30170.t000254, 30170.t000260, 30170.t000263, 30170.t000265, 30170.t000266, 30170.t000270,
30170.t000272, 30170.t000282, 30170.t000283, 30170.t000284, 30170.t000285, 30170.t000290, 30170.t000295, 30170.t000300, 30170.t000301, 30170.t000310, 30170.t000311, 30170.t000314, 30170.t000315, 30170.t000333, 30170.t000344, 30170.t000346, 30170.t000353, 30170.t000354, 30170.t000357, 30170.t000360, 30170.t000367, 30170.t000369, 30170.t000375, 30170.t000380, 30170.t000384,
30170.t000386, 30170.t000389, 30170.t000390, 30170.t000391, 30170.t000393, 30170.t000399, 30170.t000400, 30170.t000404, 30170.t000406, 30170.t000407, 30170.t000408, 30170.t000411, 30170.t000415, 30170.t000417, 30170.t000433, 30170.t000434, 30170.t000436, 30170.t000438, 30170.t000446, 30170.t000447, 30170.t000450, 30170.t000452, 30170.t000456, 30170.t000458, 30170.t000460,
30170.t000462, 30170.t000463, 30170.t000468, 30170.t000481, 30170.t000483, 30170.t000489, 30170.t000500, 30170.t000501, 30170.t000503, 30170.t000504, 30170.t000505, 30170.t000513, 30170.t000538, 30170.t000545, 30170.t000546, 30170.t000550, 30170.t000552, 30170.t000557, 30170.t000558, 30170.t000561, 30170.t000566, 30170.t000570, 30170.t000571, 30170.t000572, 30170.t000589,
30170.t000599, 30170.t000608, 30170.t000614, 30170.t000622, 30170.t000624, 30170.t000625, 30170.t000629, 30170.t000632, 30170.t000639, 30170.t000640, 30170.t000642, 30170.t000644, 30170.t000648, 30170.t000650, 30170.t000651, 30170.t000659, 30170.t000662, 30170.t000663, 30170.t000664, 30170.t000671, 30170.t000673, 30170.t000674, 30170.t000678, 30170.t000680, 30170.t000681,
30170.t000692, 30170.t000702, 30170.t000712, 30170.t000713, 30170.t000715, 30170.t000716, 30170.t000727, 30170.t000729, 30170.t000735, 30170.t000737, 30170.t000741, 30170.t000748, 30170.t000751, 30170.t000753, 30170.t000755, 30170.t000756, 30170.t000757, 30170.t000758, 30170.t000761, 30170.t000763, 30170.t000767, 30170.t000775, 30170.t000776, 30170.t000778, 30170.t000780,
30170.t000781, 30170.t000782, 30170.t000783, 30170.t000797, 30170.t000798, 30170.t000801, 30171.t000001, 30171.t000002, 30171.t000003, 30171.t000005, 30171.t000009, 30171.t000012, 30171.t000013, 30172.t000001, 30174.t000002, 30174.t000004, 30174.t000009, 30174.t000012, 30174.t000014, 30174.t000016, 30174.t000017, 30174.t000018, 30174.t000020, 30174.t000021, 30174.t000025,
30174.t000026, 30174.t000030, 30174.t000031, 30174.t000033, 30174.t000034, 30174.t000035, 30174.t000037, 30174.t000040, 30174.t000046, 30174.t000052, 30174.t000057, 30174.t000065, 30174.t000076, 30174.t000078, 30174.t000080, 30174.t000087, 30174.t000089, 30174.t000093, 30174.t000098, 30174.t000099, 30174.t000102, 30174.t000110, 30174.t000112, 30174.t000114, 30174.t000117,
30174.t000118, 30174.t000121, 30174.t000123, 30174.t000124, 30174.t000131, 30174.t000135, 30174.t000136, 30174.t000140, 30174.t000149, 30174.t000165, 30174.t000170, 30174.t000171, 30174.t000174, 30174.t000175, 30174.t000180, 30174.t000181, 30174.t000182, 30174.t000184, 30174.t000185, 30174.t000187, 30174.t000192, 30174.t000194, 30174.t000195, 30174.t000196, 30174.t000199,
30174.t000200, 30174.t000204, 30174.t000206, 30174.t000207, 30174.t000212, 30174.t000216, 30174.t000224, 30174.t000225, 30174.t000226, 30174.t000227, 30174.t000231, 30174.t000233, 30174.t000235, 30174.t000236, 30174.t000245, 30174.t000254, 30174.t000256, 30174.t000258, 30174.t000268, 30174.t000273, 30174.t000277, 30174.t000279, 30174.t000280, 30174.t000281, 30174.t000289,
30174.t000291, 30174.t000292, 30174.t000295, 30174.t000297, 30174.t000300, 30174.t000301, 30174.t000304, 30174.t000307, 30174.t000308, 30174.t000313, 30174.t000318, 30174.t000321, 30174.t000323, 30174.t000324, 30174.t000328, 30174.t000329, 30174.t000331, 30174.t000332, 30174.t000335, 30174.t000339, 30174.t000341, 30174.t000343, 30174.t000345, 30174.t000350, 30174.t000353,
30174.t000355, 30174.t000357, 30174.t000358, 30174.t000362, 30174.t000382, 30174.t000383, 30174.t000384, 30174.t000387, 30174.t000388, 30174.t000393, 30174.t000406, 30174.t000411, 30174.t000413, 30174.t000416, 30174.t000418, 30174.t000420, 30174.t000425, 30174.t000432, 30174.t000434, 30174.t000437, 30174.t000438, 30174.t000440, 30174.t000443, 30174.t000450, 30174.t000469,
30174.t000473, 30174.t000475, 30174.t000477, 30174.t000479, 30174.t000486, 30174.t000494, 30174.t000496, 30174.t000500, 30174.t000504, 30174.t000505, 30174.t000507, 30174.t000508, 30174.t000515, 30174.t000517, 30174.t000519, 30174.t000524, 30174.t000525, 30174.t000532, 30174.t000536, 30174.t000537, 30174.t000543, 30174.t000546, 30174.t000555, 30174.t000558, 30174.t000564,
30174.t000565, 30178.t000003, 30178.t000006, 30178.t000008, 30178.t000009, 30178.t000015, 30178.t000018, 30178.t000031, 30178.t000040, 30178.t000041, 30178.t000044, 30178.t000047, 30179.t000003, 30179.t000023, 30179.t000025, 30179.t000026, 30180.t000009, 30180.t000011, 30180.t000021, 30180.t000037, 30180.t000041, 30180.t000050, 30180.t000053, 30180.t000057, 30180.t000058,
30182.t000006, 30183.t000017, 30183.t000023, 30183.t000027, 30183.t000035, 30184.t000007, 30184.t000012, 30184.t000014, 30184.t000018, 30185.t000012, 30185.t000015, 30185.t000020, 30185.t000041, 30186.t000002, 30186.t000008, 30186.t000010, 30186.t000012, 30186.t000014, 30186.t000015, 30186.t000019, 30186.t000023, 30186.t000026, 30189.t000004, 30189.t000007, 30189.t000015,
30189.t000016, 30189.t000022, 30189.t000026, 30189.t000031, 30189.t000032, 30189.t000039, 30189.t000044, 30189.t000045, 30190.t000002, 30190.t000004, 30190.t000006, 30190.t000009, 30190.t000012, 30190.t000019, 30190.t000026, 30190.t000027, 30190.t000028, 30190.t000030, 30190.t000034, 30190.t000035, 30190.t000039, 30190.t000041, 30190.t000043, 30190.t000044, 30190.t000045,
30190.t000058, 30190.t000067, 30190.t000072, 30190.t000073, 30190.t000080, 30190.t000081, 30190.t000084, 30190.t000085, 30190.t000086, 30190.t000091, 30190.t000094, 30190.t000096, 30190.t000098, 30190.t000101, 30190.t000102, 30190.t000103, 30190.t000107, 30190.t000112, 30190.t000119, 30190.t000124, 30190.t000126, 30190.t000128, 30190.t000129, 30190.t000153, 30190.t000154,
30190.t000155, 30190.t000156, 30190.t000166, 30190.t000174, 30190.t000179, 30190.t000182, 30190.t000185, 30190.t000187, 30190.t000188, 30190.t000191, 30190.t000192, 30190.t000201, 30190.t000204, 30190.t000210, 30190.t000212, 30190.t000216, 30190.t000219, 30190.t000221, 30190.t000227, 30190.t000231, 30190.t000233, 30190.t000236, 30190.t000244, 30190.t000245, 30190.t000248,
30190.t000254, 30190.t000255, 30190.t000256, 30190.t000257, 30190.t000264, 30190.t000265, 30190.t000267, 30190.t000277, 30190.t000279, 30190.t000280, 30190.t000289, 30190.t000293, 30190.t000297, 30190.t000300, 30190.t000311, 30190.t000314, 30190.t000324, 30190.t000333, 30190.t000334, 30190.t000335, 30190.t000336, 30190.t000337, 30190.t000340, 30190.t000342, 30190.t000357,
30190.t000358, 30190.t000368, 30190.t000371, 30190.t000380, 30190.t000382, 30190.t000386, 30190.t000389, 30190.t000392, 30190.t000396, 30190.t000397, 30190.t000400, 30190.t000402, 30190.t000416, 30190.t000417, 30190.t000419, 30190.t000424, 30190.t000427, 30190.t000430, 30190.t000438, 30190.t000440, 30190.t000442, 30190.t000444, 30190.t000449, 30190.t000470, 30190.t000479,
30190.t000480, 30190.t000482, 30190.t000484, 30190.t000485, 30190.t000490, 30190.t000493, 30190.t000501, 30190.t000502, 30190.t000504, 30190.t000505, 30190.t000508, 30190.t000520, 30190.t000521, 30190.t000522, 30190.t000525, 30190.t000526, 30190.t000531, 30190.t000532, 30190.t000535, 30190.t000543, 30190.t000545, 30190.t000549, 30190.t000554, 30190.t000556, 30190.t000559,
30190.t000560, 30190.t000562, 30190.t000563, 30190.t000565, 30190.t000570, 30190.t000578, 30190.t000579, 30190.t000582, 30190.t000584, 30190.t000586, 30190.t000587, 30192.t000014, 30193.t000004, 30193.t000006, 30193.t000007, 30193.t000015, 30193.t000016, 30194.t000001, 30195.t000005, 30198.t000004, 30198.t000006, 30198.t000011, 30198.t000022, 30198.t000032, 30198.t000034,
30198.t000036, 30199.t000002, 30199.t000004, 30199.t000006, 30199.t000008, 30199.t000009, 30199.t000013, 30199.t000016, 30200.t000004, 30200.t000006, 30200.t000014, 30200.t000017, 30201.t000001, 30202.t000001, 30202.t000008, 30202.t000012, 30203.t000003, 30204.t000001, 30204.t000002, 30204.t000007, 30204.t000008, 30204.t000015, 30204.t000016, 30204.t000019, 30204.t000021,
30204.t000022, 30204.t000024, 30204.t000026, 30204.t000032, 30204.t000034, 30204.t000035, 30204.t000037, 30204.t000038, 30204.t000040, 30204.t000047, 30204.t000054, 30204.t000060, 30204.t000065, 30204.t000067, 30204.t000068, 30204.t000072, 30204.t000074, 30204.t000075, 30204.t000076, 30204.t000078, 30204.t000079, 30204.t000085, 30204.t000092, 30204.t000093, 30204.t000098,
30205.t000015, 30205.t000021, 30205.t000036, 30205.t000043, 30205.t000047, 30205.t000051, 30206.t000003, 30206.t000005, 30206.t000015, 30206.t000020, 30206.t000022, 30206.t000036, 30206.t000040, 30208.t000001, 30209.t000026, 30209.t000031, 30209.t000032, 30209.t000036, 30209.t000037, 30213.t000006, 30213.t000008, 30213.t000014, 30213.t000015, 30213.t000018, 30217.t000001,
30217.t000016, 30221.t000006, 30221.t000007, 30221.t000008, 30221.t000013, 30221.t000014, 30221.t000017, 30221.t000018, 30221.t000021, 30221.t000023, 30221.t000024, 30221.t000025, 30221.t000030, 30223.t000001, 30225.t000011, 30225.t000016, 30225.t000019, 30225.t000026, 30225.t000030, 30225.t000031, 30225.t000043, 30225.t000044, 30225.t000055, 30226.t000006, 30226.t000008,
30226.t000018, 30226.t000021, 30226.t000022, 30226.t000023, 30226.t000026, 30226.t000027, 30226.t000041, 30226.t000047, 30226.t000048, 30226.t000052, 30226.t000053, 30226.t000061, 30226.t000067, 30226.t000070, 30601.t000001, 30710.t000002, 30731.t000001, 30868.t000002, 30869.t000002, 31177.t000001, 31237.t000001, 31518.t000001, 31518.t000002, 32509.t000001, 32657.t000001,
32755.t000001, 32898.t000001, 33465.t000001, 33594.t000001, 33675.t000002, 33703.t000001, 33880.t000001, 34177.t000001, 34425.t000001, 35004.t000001, 35281.t000002, 35348.t000001, 35482.t000001, 35500.t000001, 35859.t000001, 35983.t000001, 36004.t000001, 36501.t000001, 36771.t000001, 36953.t000001, 37081.t00001, 37091.t000001, 37160.t000001, 37559.t000001, 38153.t000001,
38288.t000002, 39114.t000002, 39451.t000001, 39482.t000007, 40757.t000001, 41833.t000001, 42076.t000004, 43256.t000001, 43540.t000001, 43540.t000003, 44527.t000001, 44904.t000002, 45087.t000001, 45282.t000001, 45315.t000001, 45351.t000001, 45420.t000001, 45776.t000001, 46127.t000001, 46308.t000001, 47892.t000001, 48177.t000001, 48261.t000001, 48822.t000001, 49629.t000001,
50557.t000001, 50775.t000001, 50775.t000002, 51353.t000001, 51971.t000002, 52298.t000002, 52526.t000003, 54529.t000001, 54899.t000001, 54931.t000001, 55077.t000001, 55395.t000001, 55544.t000001, 56011.t000001, 56072.t000001, 56072.t000002, 56109.t000001, 56151.t000001, 56937.t000001, 57337.t00001, 57604.t000001, 57604.t000002, 57860.t000001, 57903.t000001, 57984.t000001,
58160.t000001, 58178.t000001, 58936.t000001, 58956.t000001, 59297.t000001, 59930.t000001, 59930.t000002, 60128.t000002, 60214.t000001, 60637.t00001, 60638.t00003
